CDP-diacylglycerol biosynthesis in Bartonella rochalimae ATCC BAA-1498

Class: Phospholipid metabolism. Proteins placed by automatic annotation (unreviewed entries).

Sub-pathway: CDP-diacylglycerol from sn-glycerol 3-phosphate
Step 3 of 3: phosphatidate cytidylyltransferase (EC 2.7.7.41). Genes: O99_00368 (E6YM68)
  a 1,2-diacyl-sn-glycero-3-phosphate + CTP + H(+) = a CDP-1,2-diacyl-sn-glycerol + diphosphate [RHEA:16229]
